# Cell cycle organisation > DNA replication > endoreduplication > somatic DNA topoisomerase VI complex

Organism: Acer truncatum
Source: MapMan bin assignment (PLAZA 5.0)

Cell cycle organisation > DNA replication > endoreduplication > somatic DNA topoisomerase VI complex > subunit TOP6A (1):
Atru.BG.202.p

Cell cycle organisation > DNA replication > endoreduplication > somatic DNA topoisomerase VI complex > subunit TOP6B (1):
- Atru.chr3.2503

Identifier: 13.2.6.1
Parent bin: Cell cycle organisation > DNA replication > endoreduplication
Child terms with annotated genes: Cell cycle organisation > DNA replication > endoreduplication > somatic DNA topoisomerase VI complex > subunit TOP6A (1); Cell cycle organisation > DNA replication > endoreduplication > somatic DNA topoisomerase VI complex > subunit TOP6B (1)
